L-proline biosynthesis in Phaetusa simplex

Class: Amino-acid biosynthesis. Proteins placed by automatic annotation (unreviewed entries).

Sub-pathway: L-glutamate 5-semialdehyde from L-glutamate
Step 2 of 2: glutamate-5-semialdehyde dehydrogenase (EC 1.2.1.41); glutamate 5-kinase (EC 2.7.2.11). Genes: Aldh18a1 (PHASIM_R04184, A0A7L4BLH8)
  L-glutamate 5-semialdehyde + phosphate + NADP(+) = L-glutamyl 5-phosphate + NADPH + H(+) [RHEA:19541]
  L-glutamate + ATP = L-glutamyl 5-phosphate + ADP [RHEA:14877]

Sub-pathway: L-glutamate 5-semialdehyde from L-ornithine
Step 1 of 1: ornithine aminotransferase (EC 2.6.1.13). Genes: Oat (PHASIM_R10403, A0A7L4AXI4)
  a 2-oxocarboxylate + L-ornithine = L-glutamate 5-semialdehyde + an L-alpha-amino acid [RHEA:13877]
  L-ornithine + 2-oxoglutarate = L-glutamate 5-semialdehyde + L-glutamate [RHEA:25160]

Sub-pathway: L-proline from L-glutamate 5-semialdehyde
Step 1 of 1: pyrroline-5-carboxylate reductase (EC 1.5.1.2). Genes: Pycr3 (PHASIM_R12226, A0A7L4BC36)
  L-proline + NAD(+) = (S)-1-pyrroline-5-carboxylate + NADH + 2 H(+) [RHEA:14105]
  L-proline + NADP(+) = (S)-1-pyrroline-5-carboxylate + NADPH + 2 H(+) [RHEA:14109]
Step 1 of 1: pyrroline-5-carboxylate reductase (EC 1.5.1.2). Genes: Pycr2 (PHASIM_R10185, A0A7L4B7K2)
  L-proline + NADP(+) = (S)-1-pyrroline-5-carboxylate + NADPH + 2 H(+) [RHEA:14109]
  L-proline + NAD(+) = (S)-1-pyrroline-5-carboxylate + NADH + 2 H(+) [RHEA:14105]
